# Cytoskeleton organisation > microtubular network > microtubule Tubulin heterodimer formation > gamma-Tubulin Ring Complex (gamma-TuRC) > component GCP6

Organism: Eucalyptus grandis
Source: MapMan bin assignment (PLAZA 5.0)

Genes assigned to this bin (1):
- LOC104433934 (uncharacterized LOC104433934)

Identifier: 20.1.2.1.6
Parent bin: Cytoskeleton organisation > microtubular network > microtubule Tubulin heterodimer formation > gamma-Tubulin Ring Complex (gamma-TuRC)
